2561898.4 (emmamglass/ProbioticsAndWomensHealth): Selenocompound metabolism
Organism: Candidatus Campylobacter infans
6 reactions and 18 genes.
The model file names no subsystems; reactions are grouped by the subsystem or pathway that their identifiers have in BiGG, VMH, KEGG or MetaCyc, so a group may be only a fragment of its pathway.
Gene identifiers with a prefix, such as mhad:B586_16720, appear to be sequence matches in KEGG and can belong to other species.

1. Hydrogen selenide:NADP+ oxidoreductase (rxn32752_c), EC 1.8.1.-, 1.8.1.9
   Selenite + 3 NADPH + 4 H+ ⇌ Selenide + 3 H2O + 3 NADP  (cytosol)
   Genes: mhad:B586_16720 or chy:CHY_0560 or chyo:CHH_0839 or caj:CIG1485E_0308

2. Selenide,Water Dikinase (rxn27531_c), EC 2.7.9.3
   H2O + ATP + Selenide ⇌ Selenophosphate + Phosphate + AMP + H+  (cytosol)
   Genes: msq:BKP64_05535 or cgeo:CGEO_1752

3. Selenocysteine synthase (rxn35492_c), EC 2.9.1.1
   L-Seryl-tRNA(Sec) + Selenophosphate ⇌ L-Selenocysteinyl-tRNA(Sec) + Phosphate + 2 H+  (cytosol)
   Genes: ccv:CCV52592_0540

4. methaneselenol:NADP+ oxidoreductase (rxn16213_c), EC 1.8.1.9
   Methylselenic acid + 2 NADPH + 3 H+ ⇌ Methaneselenol + 2 H2O + 2 NADP  (cytosol)
   Genes: mhad:B586_16720 or chy:CHY_0560 or chyo:CHH_0839 or caj:CIG1485E_0308

5. ATP:selenate adenylyltransferase (rxn23129_c), EC 2.7.7.4
   Selenate + ATP ⇌ PPi + Adenylylselenate  (cytosol)
   Genes: brk:CWS35_01960 or slj:EGC82_05035 or pmob:HG718_01310 or rpe:RPE_1761 or fpla:A4U99_03100 or camz:CVIC12175_1626 or ccoi:YSU_00810 or bic:LMTR13_03575 or ctyk:CTK_C12920

6. 5-methyltetrahydropteroyltri-L-glutamate:L-selenohomocysteine Se-methyltransferase (rxn16206_c), EC 2.1.1.13, 2.1.1.14
   5-Methyltetrahydropteroyltri-L-glutamate + Selenohomocysteine ⇌ Tetrahydropteroyltri-L-glutamate + Selenomethionine  (cytosol)
   Genes: daa:AKL17_2636 or chyo:CHH_0944